One subsystem of EMBL GEMs Micrococcus lylae NBRC 15355, a genome-scale metabolic model of Micrococcus lylae NBRC 15355: 84 reactions and 32 genes.
The model file names no subsystems; reactions are grouped by the subsystem or pathway that their identifiers have in BiGG, VMH, KEGG or MetaCyc, so a group may be only a fragment of its pathway.

1. 2-Acyl-sn-glycero-3-phosphoethanolamine (n-C12:0) transporter via facilitated diffusion (periplasm)
   2-Acyl-sn-glycero-3-phosphoethanolamine (n-C12:0) [periplasm] → 2-Acyl-sn-glycero-3-phosphoethanolamine (n-C12:0) [cytosol]

2. 2-Acyl-sn-glycero-3-phosphoethanolamine (n-C14:0) transporter via facilitated diffusion (periplasm)
   2-Acyl-sn-glycero-3-phosphoethanolamine (n-C14:0) [periplasm] → 2-Acyl-sn-glycero-3-phosphoethanolamine (n-C14:0) [cytosol]

3. 2-Acyl-sn-glycero-3-phosphoethanolamine (n-C14:1) transporter via facilitated diffusion (periplasm)
   2-Acyl-sn-glycero-3-phosphoethanolamine (n-C14:1) [periplasm] → 2-Acyl-sn-glycero-3-phosphoethanolamine (n-C14:1) [cytosol]

4. 2-Acyl-sn-glycero-3-phosphoethanolamine (n-C16:0) transporter via facilitated diffusion (periplasm)
   2-Acyl-sn-glycero-3-phosphoethanolamine (n-C16:0) [periplasm] → 2-Acyl-sn-glycero-3-phosphoethanolamine (n-C16:0) [cytosol]

5. 2-Acyl-sn-glycero-3-phosphoethanolamine (n-C16:1) transporter via facilitated diffusion (periplasm)
   2-Acyl-sn-glycero-3-phosphoethanolamine (n-C16:1) [periplasm] → 2-Acyl-sn-glycero-3-phosphoethanolamine (n-C16:1) [cytosol]

6. 2-Acyl-sn-glycero-3-phosphoethanolamine (n-C18:0) transporter via facilitated diffusion (periplasm)
   2-Acyl-sn-glycero-3-phosphoethanolamine (n-C18:0) [periplasm] → 2-Acyl-sn-glycero-3-phosphoethanolamine (n-C18:0) [cytosol]

7. 2-Acyl-sn-glycero-3-phosphoethanolamine (n-C18:1) transporter via facilitated diffusion (periplasm)
   2-Acyl-sn-glycero-3-phosphoethanolamine (n-C18:1) [periplasm] → 2-Acyl-sn-glycero-3-phosphoethanolamine (n-C18:1) [cytosol]

8. 2-Acyl-sn-glycero-3-phosphoglycerol (n-C12:0) transporter via facilitated diffusion (periplasm)
   2-Acyl-sn-glycero-3-phosphoglycerol (n-C12:0) [periplasm] → 2-Acyl-sn-glycero-3-phosphoglycerol (n-C12:0) [cytosol]

9. 2-Acyl-sn-glycero-3-phosphoglycerol (n-C14:0) transporter via facilitated diffusion (periplasm)
   2-Acyl-sn-glycero-3-phosphoglycerol (n-C14:0) [periplasm] → 2-Acyl-sn-glycero-3-phosphoglycerol (n-C14:0) [cytosol]

10. 2-Acyl-sn-glycero-3-phosphoglycerol (n-C14:1) transporter via facilitated diffusion (periplasm)
   2-Acyl-sn-glycero-3-phosphoglycerol (n-C14:1) [periplasm] → 2-Acyl-sn-glycero-3-phosphoglycerol (n-C14:1) [cytosol]

11. 2-Acyl-sn-glycero-3-phosphoglycerol (n-C16:0) transporter via facilitated diffusion (periplasm)
   2-Acyl-sn-glycero-3-phosphoglycerol (n-C16:0) [periplasm] → 2-Acyl-sn-glycero-3-phosphoglycerol (n-C16:0) [cytosol]

12. 2-Acyl-sn-glycero-3-phosphoglycerol (n-C16:1) transporter via facilitated diffusion (periplasm)
   2-Acyl-sn-glycero-3-phosphoglycerol (n-C16:1) [periplasm] → 2-Acyl-sn-glycero-3-phosphoglycerol (n-C16:1) [cytosol]

13. 2-Acyl-sn-glycero-3-phosphoglycerol (n-C18:0) transporter via facilitated diffusion (periplasm)
   2-Acyl-sn-glycero-3-phosphoglycerol (n-C18:0) [periplasm] → 2-Acyl-sn-glycero-3-phosphoglycerol (n-C18:0) [cytosol]

14. 2-Acyl-sn-glycero-3-phosphoglycerol (n-C18:1) transporter via facilitated diffusion (periplasm)
   2-Acyl-sn-glycero-3-phosphoglycerol (n-C18:1) [periplasm] → 2-Acyl-sn-glycero-3-phosphoglycerol (n-C18:1) [cytosol]

15. Acetoacetate transport via proton symport  (periplasm)
   Acetoacetate [periplasm] + H+ [periplasm] ⇌ Acetoacetate [cytosol] + H+ [cytosol]
   Genes: WP_082740114.1

16. Adenine transport via proton symport (reversible) (periplasm)
   Adenine [periplasm] + H+ [periplasm] ⇌ Adenine [cytosol] + H+ [cytosol]
   Genes: WP_067188569.1

17. Arsenite transporter via sodium antiport (periplasm)
   Arsenite [cytosol] + Sodium [periplasm] → Sodium [cytosol] + Arsenite [periplasm]
   Genes: WP_082739736.1

18. Butyrate transport via proton symport, reversible (periplasm)
   Butyrate (n-C4:0) [periplasm] + H+ [periplasm] ⇌ Butyrate (n-C4:0) [cytosol] + H+ [cytosol]
   Genes: WP_082740114.1

19. Calcium transport via ABC system (periplasm), EC 3.6.3.8
   ATP [cytosol] + H2O [cytosol] + Calcium [periplasm] → ADP [cytosol] + Calcium [cytosol] + H+ [cytosol] + Phosphate [cytosol]
   Genes: WP_082739594.1

20. Catechol transport via diffusion   periplasm
   Catechol [periplasm] ⇌ Catechol [cytosol]

21. Choline transport via proton symport (periplasm)
   Choline [periplasm] + H+ [periplasm] → Choline [cytosol] + H+ [cytosol]
   Genes: WP_067188921.1 or WP_082739704.1

22. CITt kt
   Citrate [periplasm] + H+ [periplasm] → Citrate [cytosol] + H+ [cytosol]
   Genes: WP_067189515.1

23. L-carnitine outward transport (H+ antiport)
   L-Carnitine [periplasm] + H+ [periplasm] ⇌ L-Carnitine [cytosol] + H+ [cytosol]
   Genes: WP_067190785.1

24. D-lactate transport via proton symport (periplasm)
   H+ [periplasm] + D-Lactate [periplasm] ⇌ H+ [cytosol] + D-Lactate [cytosol]
   Genes: WP_067189549.1 or WP_067190409.1

25. Iron (III) transport via ABC system (GTP) (periplasm)
   GTP [cytosol] + H2O [cytosol] + Fe3+ [periplasm] → Fe3+ [cytosol] + GDP [cytosol] + H+ [cytosol] + Phosphate [cytosol]
   Genes: WP_067189405.1

26. Sn-glycerol-3-phosphoethanolamine transport via ABC system (periplasm)
   ATP [cytosol] + H2O [cytosol] + Sn-Glycero-3-phosphoethanolamine [periplasm] → ADP [cytosol] + Sn-Glycero-3-phosphoethanolamine [cytosol] + H+ [cytosol] + Phosphate [cytosol]

27. D-glucose transport in via proton symport (periplasm)
   D-Glucose [periplasm] + H+ [periplasm] → D-Glucose [cytosol] + H+ [cytosol]
   Genes: WP_067189350.1

28. Glycerol-3-phosphate : phosphate antiporter (periplasm)
   Phosphate [cytosol] + Glycerol 3-phosphate [periplasm] → Glycerol 3-phosphate [cytosol] + Phosphate [periplasm]

29. Glycolate transport via proton symport, reversible (periplasm)
   Glycolate [periplasm] + H+ [periplasm] ⇌ Glycolate [cytosol] + H+ [cytosol]
   Genes: WP_067189549.1 or WP_067190409.1

30. Glycerol transport via channel (periplasm)
   Glycerol [cytosol] ⇌ Glycerol [periplasm]
   Genes: none (spontaneous)

31. Guanine transport in via proton symport (periplasm)
   Guanine [periplasm] + H+ [periplasm] → Guanine [cytosol] + H+ [cytosol]
   Genes: WP_067188569.1

32. Guanine transport via diffusion (periplasm)
   Guanine [periplasm] ⇌ Guanine [cytosol]

33. H2O transport via diffusion (periplasm)
   H2O [periplasm] ⇌ H2O [cytosol]
   Genes: none (spontaneous)

34. Hexanoate transport via proton symport, reversible (periplasm)
   H+ [periplasm] + Hexanoate (n-C6:0) [periplasm] ⇌ H+ [cytosol] + Hexanoate (n-C6:0) [cytosol]
   Genes: WP_082740114.1

35. L-histidine transport via ABC system (periplasm), EC 3.6.3.21
   ATP [cytosol] + H2O [cytosol] + L-Histidine [periplasm] → ADP [cytosol] + H+ [cytosol] + L-Histidine [cytosol] + Phosphate [cytosol]
   Genes: WP_067188380.1 and WP_067188576.1

36. Hypoxanthine transport in via proton symport (periplasm)
   H+ [periplasm] + Hypoxanthine [periplasm] → H+ [cytosol] + Hypoxanthine [cytosol]
   Genes: WP_067188569.1

37. ICITt kt
   H+ [periplasm] + Isocitrate [periplasm] ⇌ H+ [cytosol] + Isocitrate [cytosol]
   Genes: WP_067189515.1

38. L-lactate reversible transport via proton symport (periplasm)
   H+ [periplasm] + L-Lactate [periplasm] ⇌ H+ [cytosol] + L-Lactate [cytosol]
   Genes: WP_067189549.1 or WP_067190409.1

39. Manganese (Mn+2) transport in via proton symport (periplasm)
   H+ [periplasm] + Mn2+ [periplasm] → H+ [cytosol] + Mn2+ [cytosol]
   Genes: WP_067191408.1 and WP_067191410.1 and WP_082740043.1

40. Phosphatidate transport via ABC system (n-C18:0, periplasm)
   ATP [cytosol] + H2O [cytosol] + 1,2-dioctadecanoyl-sn-glycerol 3-phosphate [cytosol] → ADP [cytosol] + H+ [cytosol] + Phosphate [cytosol] + 1,2-dioctadecanoyl-sn-glycerol 3-phosphate [periplasm]
   Genes: WP_067190849.1

41. Phosphatidylethanolamine transport via ABC system (n-C12:0, periplasm)
   ATP [cytosol] + H2O [cytosol] + Phosphatidylethanolamine (didodecanoyl, n-C12:0) [cytosol] → ADP [cytosol] + H+ [cytosol] + Phosphate [cytosol] + Phosphatidylethanolamine (didodecanoyl, n-C12:0) [periplasm]
   Genes: WP_067190378.1 or WP_067190849.1

42. Phosphatidylethanolamine transport via ABC system (n-C14:0, periplasm)
   ATP [cytosol] + H2O [cytosol] + Phosphatidylethanolamine (ditetradecanoyl, n-C14:0) [cytosol] → ADP [cytosol] + H+ [cytosol] + Phosphate [cytosol] + Phosphatidylethanolamine (ditetradecanoyl, n-C14:0) [periplasm]
   Genes: WP_067190849.1

43. Phosphatidylethanolamine transport via ABC system (n-C14:1, periplasm)
   ATP [cytosol] + H2O [cytosol] + Phosphatidylethanolamine (ditetradec-7-enoyl, n-C14:1) [cytosol] → ADP [cytosol] + H+ [cytosol] + Phosphate [cytosol] + Phosphatidylethanolamine (ditetradec-7-enoyl, n-C14:1) [periplasm]
   Genes: WP_067190849.1

44. Phosphatidylethanolamine transport via ABC system (n-C16:0, periplasm)
   ATP [cytosol] + H2O [cytosol] + Phosphatidylethanolamine (dihexadecanoyl, n-C16:0) [cytosol] → ADP [cytosol] + H+ [cytosol] + Phosphate [cytosol] + Phosphatidylethanolamine (dihexadecanoyl, n-C16:0) [periplasm]
   Genes: WP_067190378.1 or WP_067190849.1

45. Phosphatidylethanolamine transport via ABC system (n-C16:1, periplasm)
   ATP [cytosol] + H2O [cytosol] + Phosphatidylethanolamine (dihexadec-9enoyl, n-C16:1) [cytosol] → ADP [cytosol] + H+ [cytosol] + Phosphate [cytosol] + Phosphatidylethanolamine (dihexadec-9enoyl, n-C16:1) [periplasm]
   Genes: WP_067190378.1 or WP_067190849.1

46. Phosphatidylethanolamine transport via ABC system (n-C18:0, periplasm)
   ATP [cytosol] + H2O [cytosol] + Phosphatidylethanolamine (dioctadecanoyl, n-C18:0) [cytosol] → ADP [cytosol] + H+ [cytosol] + Phosphate [cytosol] + Phosphatidylethanolamine (dioctadecanoyl, n-C18:0) [periplasm]
   Genes: WP_067190378.1 or WP_067190849.1

47. Phosphatidylethanolamine transport via ABC system (n-C18:1, periplasm)
   ATP [cytosol] + H2O [cytosol] + Phosphatidylethanolamine (dioctadec-11-enoyl, n-C18:1) [cytosol] → ADP [cytosol] + H+ [cytosol] + Phosphate [cytosol] + Phosphatidylethanolamine (dioctadec-11-enoyl, n-C18:1) [periplasm]
   Genes: WP_067190378.1 or WP_067190849.1

48. Phosphatidylglycerol transport via ABC system (n-C12:0, periplasm)
   ATP [cytosol] + H2O [cytosol] + Phosphatidylglycerol (didodecanoyl, n-C12:0) [cytosol] → ADP [cytosol] + H+ [cytosol] + Phosphate [cytosol] + Phosphatidylglycerol (didodecanoyl, n-C12:0) [periplasm]
   Genes: WP_067190849.1

49. Phosphatidylglycerol transport via ABC system (n-C14:0, periplasm)
   ATP [cytosol] + H2O [cytosol] + Phosphatidylglycerol (ditetradecanoyl, n-C14:0) [cytosol] → ADP [cytosol] + H+ [cytosol] + Phosphate [cytosol] + Phosphatidylglycerol (ditetradecanoyl, n-C14:0) [periplasm]
   Genes: WP_067190849.1

50. Phosphatidylglycerol transport via ABC system (n-C14:1, periplasm)
   ATP [cytosol] + H2O [cytosol] + Phosphatidylglycerol (ditetradec-7-enoyl, n-C14:1) [cytosol] → ADP [cytosol] + H+ [cytosol] + Phosphate [cytosol] + Phosphatidylglycerol (ditetradec-7-enoyl, n-C14:1) [periplasm]
   Genes: WP_067190849.1

51. Phosphatidylglycerol transport via ABC system (n-C16:0, periplasm)
   ATP [cytosol] + H2O [cytosol] + Phosphatidylglycerol (dihexadecanoyl, n-C16:0) [cytosol] → ADP [cytosol] + H+ [cytosol] + Phosphate [cytosol] + Phosphatidylglycerol (dihexadecanoyl, n-C16:0) [periplasm]
   Genes: WP_067190849.1

52. Phosphatidylglycerol transport via ABC system (n-C16:1, periplasm)
   ATP [cytosol] + H2O [cytosol] + Phosphatidylglycerol (dihexadec-9-enoyl, n-C16:1) [cytosol] → ADP [cytosol] + H+ [cytosol] + Phosphate [cytosol] + Phosphatidylglycerol (dihexadec-9-enoyl, n-C16:1) [periplasm]
   Genes: WP_067190849.1

53. Phosphatidylglycerol transport via ABC system (n-C18:0, periplasm)
   ATP [cytosol] + H2O [cytosol] + Phosphatidylglycerol (dioctadecanoyl, n-C18:0) [cytosol] → ADP [cytosol] + H+ [cytosol] + Phosphate [cytosol] + Phosphatidylglycerol (dioctadecanoyl, n-C18:0) [periplasm]
   Genes: WP_067190849.1

54. Phosphatidylglycerol transport via ABC system (n-C18:1, periplasm)
   ATP [cytosol] + H2O [cytosol] + Phosphatidylglycerol (dioctadec-11-enoyl, n-C18:1) [cytosol] → ADP [cytosol] + H+ [cytosol] + Phosphate [cytosol] + Phosphatidylglycerol (dioctadec-11-enoyl, n-C18:1) [periplasm]
   Genes: WP_067190849.1

55. Phosphatidylglycerophosphate transport via ABC system (n-C16:0, periplasm)
   ATP [cytosol] + H2O [cytosol] + Phosphatidylglycerophosphate (dihexadecanoyl, n-C16:0) [cytosol] → ADP [cytosol] + H+ [cytosol] + Phosphate [cytosol] + Phosphatidylglycerophosphate (dihexadecanoyl, n-C16:0) [periplasm]
   Genes: WP_067190378.1 or WP_067190849.1

56. Phosphatidylglycerophosphate transport via ABC system (n-C18:1, periplasm)
   ATP [cytosol] + H2O [cytosol] + Phosphatidylglycerophosphate (dioctadec-11-enoyl, n-C18:1) [cytosol] → ADP [cytosol] + H+ [cytosol] + Phosphate [cytosol] + Phosphatidylglycerophosphate (dioctadec-11-enoyl, n-C18:1) [periplasm]
   Genes: WP_067190378.1 or WP_067190849.1

57. Protoheme transport via ABC system (periplasm), EC 3.6.3.41
   ATP [cytosol] + H2O [cytosol] + Protoheme [cytosol] → ADP [cytosol] + H+ [cytosol] + Phosphate [cytosol] + Protoheme [periplasm]

58. Na+/Propionate symporter (periplasm)
   Sodium [periplasm] + Propionate (n-C3:0) [periplasm] → Sodium [cytosol] + Propionate (n-C3:0) [cytosol]
   Genes: WP_067189154.1

59. L-proline reversible transport via proton symport (periplasm)
   H+ [periplasm] + L-Proline [periplasm] ⇌ H+ [cytosol] + L-Proline [cytosol]
   Genes: WP_067190785.1 or WP_067191504.1

60. Na+/Proline-L symporter (periplasm)
   Sodium [periplasm] + L-Proline [periplasm] → Sodium [cytosol] + L-Proline [cytosol]
   Genes: WP_067189154.1

61. D-ribose transport via ABC system (periplasm), EC 3.6.3.17
   ATP [cytosol] + H2O [cytosol] + D-Ribose [periplasm] → ADP [cytosol] + H+ [cytosol] + Phosphate [cytosol] + D-Ribose [cytosol]
   Genes: WP_082739855.1

62. Salmochelin S4 transport via ABC system periplasm
   ATP [cytosol] + H2O [cytosol] + Salmochelin-S4 [cytosol] → ADP [cytosol] + H+ [cytosol] + Phosphate [cytosol] + Salmochelin-S4 [periplasm]
   Genes: WP_082740109.1

63. Shikimate transport in via proton symport (periplasm)
   H+ [periplasm] + Shikimate [periplasm] → H+ [cytosol] + Shikimate [cytosol]
   Genes: WP_067190968.1

64. L-threonine efflux transport via proton antiport (periplasm)
   L-Threonine [cytosol] + H+ [periplasm] → H+ [cytosol] + L-Threonine [periplasm]
   Genes: WP_082739792.1

65. UHBZ1t LPAREN pp RPAREN
   H+ [periplasm] + 4-Hydroxybenzoate [periplasm] ⇌ 4-Hydroxybenzoate [cytosol] + H+ [cytosol]
   Genes: WP_067187966.1

66. Uracil transport in via proton symport (periplasm)
   H+ [periplasm] + Uracil [periplasm] → H+ [cytosol] + Uracil [cytosol]
   Genes: WP_067191448.1

67. Uridine transport in via proton symport (periplasm)
   H+ [periplasm] + Uridine [periplasm] ⇌ H+ [cytosol] + Uridine [cytosol]

68. L-arabinose transport via proton symport (periplasm)
   L-Arabinose [periplasm] + H+ [periplasm] ⇌ L-Arabinose [cytosol] + H+ [cytosol]

69. L-arabinose transport via proton antiport (periplasm)
   L-Arabinose [cytosol] + H+ [periplasm] → H+ [cytosol] + L-Arabinose [periplasm]
   Genes: WP_082740121.1

70. L-arginine transport via ABC system (periplasm), EC 3.6.3.21
   ATP [cytosol] + H2O [cytosol] + L-Arginine [periplasm] → ADP [cytosol] + L-Arginine [cytosol] + H+ [cytosol] + Phosphate [cytosol]
   Genes: WP_067188380.1 and WP_067188576.1

71. L-arginine transport out via proton antiport (cytoplasm to periplasm)
   L-Arginine [cytosol] + H+ [periplasm] → H+ [cytosol] + L-Arginine [periplasm]
   Genes: WP_067190953.1

72. Arsenate reversible transport via symport (periplasm)
   H+ [periplasm] + Arsenate [periplasm] ⇌ Arsenate [cytosol] + H+ [cytosol]

73. Arsenate transporter via sodium antiport (periplasm)
   Arsenate [cytosol] + Sodium [periplasm] → Sodium [cytosol] + Arsenate [periplasm]
   Genes: WP_082739736.1

74. D-carnitine outward transport (H+ antiport)
   D-Carnitine [periplasm] + H+ [periplasm] ⇌ D-Carnitine [cytosol] + H+ [cytosol]
   Genes: WP_067190785.1

75. L-carnitine/D-carnitine antiporter (periplasm)
   D-Carnitine [cytosol] + L-Carnitine [periplasm] → L-Carnitine [cytosol] + D-Carnitine [periplasm]

76. D-arabinose transport via proton symport (periplasm)
   H+ [periplasm] + D Arabinose [periplasm] → H+ [cytosol] + D Arabinose [cytosol]

77. D-arabinose transport via proton antiport (periplasm)
   H+ [periplasm] + D Arabinose [cytosol] → H+ [cytosol] + D Arabinose [periplasm]
   Genes: WP_067190489.1 or WP_082740121.1

78. Lactose transport via proton aniport (periplasm)
   Lactose [cytosol] + H+ [periplasm] → H+ [cytosol] + Lactose [periplasm]
   Genes: WP_082740121.1

79. Lactose transport via proton symport (periplasm)
   H+ [periplasm] + Lactose [periplasm] ⇌ H+ [cytosol] + Lactose [cytosol]

80. L-lysine transport via ABC system (periplasm), EC 3.6.3.21
   ATP [cytosol] + H2O [cytosol] + L-Lysine [periplasm] → ADP [cytosol] + H+ [cytosol] + L-Lysine [cytosol] + Phosphate [cytosol]
   Genes: WP_067188380.1 and WP_067188576.1

81. L-lysine transport out via proton antiport (cytoplasm to periplasm)
   L-Lysine [cytosol] + H+ [periplasm] → H+ [cytosol] + L-Lysine [periplasm]
   Genes: WP_067189261.1 or WP_067190953.1

82. L-lysine transport in via proton symport (periplasm)
   H+ [periplasm] + L-Lysine [periplasm] → H+ [cytosol] + L-Lysine [cytosol]
   Genes: WP_067191453.1

83. Melibiose transport in via symport (periplasm)
   H+ [periplasm] + Melibiose [periplasm] → H+ [cytosol] + Melibiose [cytosol]

84. Melibiose transport in via antiport (periplasm)
   Melibiose [cytosol] + H+ [periplasm] → H+ [cytosol] + Melibiose [periplasm]
   Genes: WP_082740121.1

Genes: WP_082740114.1, WP_067188569.1, WP_082740121.1, WP_067188380.1, WP_067188576.1, WP_067190953.1, WP_082739736.1, WP_082739594.1, WP_067188921.1, WP_082739704.1, WP_067189515.1, WP_067190785.1, WP_067190489.1, WP_067189549.1, WP_067190409.1, WP_067189405.1, WP_067189350.1, WP_067191453.1, WP_067189261.1, WP_067191408.1, WP_067191410.1, WP_082740043.1, WP_067190849.1, WP_067190378.1, WP_067189154.1, WP_067191504.1, WP_082739855.1, WP_082740109.1, WP_067190968.1, WP_082739792.1, WP_067187966.1, WP_067191448.1

Subsystem: Transport, Inner Membrane